Mycoplasmopsis arginini LGL1
============================

Carbohydrate-active enzymes of this genome, by CAZy family (locus or protein name [GenBank protein]).
Taxonomy ID: 2094
Lineage: cellular organisms; Bacteria; Bacillati; Mycoplasmatota; Mycoplasmoidales; Metamycoplasmataceae; Mycoplasmopsis
GlycosylTransferases (GT) in 1 proteins

GT2
  AB8O52_02680 [XDY24829.1]